A KEGG organism pathway
Organism: Collimonas fungivorans (Prokaryotes > Bacteria > Betaproteobacteria > Collimonas)
Projected from a reference pathway through KEGG orthologs, so not all of it need apply to this organism.

Reaction sequence 1:
1. L-Aspartate => Iminoaspartate. L-Aspartate + Oxygen <=> Iminoaspartate + Hydrogen peroxide (R00481, EC 1.4.3.16). Catalysed by L-aspartate oxidase: nadB (CFU_1386).
2. Iminoaspartate => Quinolinate. Quinolinate + 2 H2O + Orthophosphate <=> Iminoaspartate + Glycerone phosphate (R04292, EC 2.5.1.72). Catalysed by quinolinate synthase: nadA (CFU_1381).
3. Quinolinate => Nicotinate D-ribonucleotide. Nicotinate D-ribonucleotide + Diphosphate + CO2 <=> Quinolinate + 5-Phospho-alpha-D-ribose 1-diphosphate (R03348, EC 2.4.2.19). Catalysed by nicotinate-nucleotide pyrophosphorylase (carboxylating): nadC2 (CFU_4303), nadC (CFU_1382).
4. Nicotinate D-ribonucleotide <=> Deamino-NAD+. ATP + Nicotinate D-ribonucleotide <=> Diphosphate + Deamino-NAD+ (R03005, EC 2.7.7.18). Catalysed by nicotinate-nucleotide adenylyltransferase: nadD (CFU_1050).
5. Deamino-NAD+ => NAD+. ATP + Deamino-NAD+ + L-Glutamine + H2O <=> AMP + Diphosphate + NAD+ + L-Glutamate (R00257, EC 6.3.5.1). Catalysed by NAD+ synthase (glutamine-hydrolysing): nadE (CFU_2752).

Further reactions:
- Succinate semialdehyde => Succinate. Succinate semialdehyde + NAD+ + H2O <=> Succinate + NADH + H+ (R00713, EC 1.2.1.16). Catalysed by succinate-semialdehyde dehydrogenase / glutarate-semialdehyde dehydrogenase: gabD2 (CFU_4378), gabD (CFU_0313).
- Succinate semialdehyde => Succinate. Succinate semialdehyde + NADP+ + H2O <=> Succinate + NADPH + H+ (R00714, EC 1.2.1.16, 1.2.1.79). Catalysed by succinate-semialdehyde dehydrogenase / glutarate-semialdehyde dehydrogenase: gabD2, gabD.
- Nicotinate D-ribonucleotide <=> Nicotinate. Nicotinate D-ribonucleotide + Diphosphate + ADP + Orthophosphate <=> Nicotinate + 5-Phospho-alpha-D-ribose 1-diphosphate + ATP + H2O + H+ (R01724, EC 6.3.4.21). Catalysed by nicotinate phosphoribosyltransferase: pncB (CFU_3057).
- Nicotinate D-ribonucleotide => Nicotinate D-ribonucleoside. Nicotinate D-ribonucleotide + H2O <=> Nicotinate D-ribonucleoside + Orthophosphate (R03346, EC 3.1.3.5). Catalysed by 5'-nucleotidase: CFU_0848, ushA (CFU_4086); 5'/3'-nucleotidase: surE (CFU_1906).
- Nicotinamide D-ribonucleotide <=> NAD+. ATP + Nicotinamide D-ribonucleotide <=> Diphosphate + NAD+ (R00137, EC 2.7.7.18). Catalysed by nicotinate-nucleotide adenylyltransferase: nadD.
- NAD+ <=> NADP+. NADPH + NAD+ + H+ <=> NADP+ + NADH + H+ (R13176, EC 7.1.1.1). Catalysed by proton-translocating NAD(P)+ transhydrogenase subunit alpha: CFU_3633, CFU_3635; proton-translocating NAD(P)+ transhydrogenase subunit beta: pntB (CFU_3632).
- Nicotinamide D-ribonucleotide => Nicotinate D-ribonucleotide. Nicotinamide D-ribonucleotide + H2O <=> Nicotinate D-ribonucleotide + Ammonia (R02322, EC 3.5.1.42). Catalysed by nicotinamide-nucleotide amidase: cinA (CFU_3698).
- Nicotinamide D-ribonucleotide => Nicotinamide-beta-riboside. Nicotinamide D-ribonucleotide + H2O <=> Nicotinamide-beta-riboside + Orthophosphate (R02323, EC 3.1.3.5). Catalysed by 5'-nucleotidase: CFU_0848, ushA; 5'/3'-nucleotidase: surE.

Name of this pathway: Nicotinate and nicotinamide metabolism - Collimonas fungivorans
KEGG pathway cfu00760
Class: Metabolism > Metabolism of cofactors and vitamins

Modules complete in this genome:
- NAD biosynthesis, aspartate => quinolinate => NAD (M00115)
